Protein lipoylation via exogenous pathway in Paenibacillus wynnii

Class: Protein modification. Proteins placed by automatic annotation (unreviewed entries).

Sub-pathway: protein N(6)-(lipoyl)lysine from lipoate
Step 1 of 2: lipoate--protein ligase (EC 6.3.1.20). Genes: PWYN_06290 (A0A098MBS8)
  L-lysyl-[lipoyl-carrier protein] + (R)-lipoate + ATP = N(6)-[(R)-lipoyl]-L-lysyl-[lipoyl-carrier protein] + AMP + diphosphate + H(+) [RHEA:49288]
